Tetrahydrofolate biosynthesis in Thermotoga neapolitana DSM 4359

Class: Cofactor biosynthesis. Proteins placed by automatic annotation (unreviewed entries).

Other members. Genes: CTN_0650 (B9K793)
